A KEGG organism pathway
Organism: Gordonia amarae (Prokaryotes > Bacteria > Actinomycetota > Gordonia)
Derived from the reference map by orthology, which does not show that the pathway is active here.
Only part of this genome's gene assignments is listed here.

## Genes
xth (GII34_03155): exodeoxyribonuclease III [K01142; EC 3.1.11.2]
xth (GII34_07835): exodeoxyribonuclease III [K01142; EC 3.1.11.2]
xth (GII34_18175): exodeoxyribonuclease III [K01142; EC 3.1.11.2]
GII34_21785: exodeoxyribonuclease III [K01142; EC 3.1.11.2]
GII34_02965: deoxyribonuclease IV [K01151; EC 3.1.21.2]
GII34_20570: DNA-3-methyladenine glycosylase I [K01246; EC 3.2.2.20]
ligA (GII34_15700): NAD-dependent DNA ligase LigA [K01972; EC 6.5.1.2]
polA (GII34_13730): DNA polymerase I [K02335; EC 2.7.7.7]
GII34_03635: A/G-specific adenine glycosylase [K03575; EC 3.2.2.31]
GII34_15400: uracil-DNA glycosylase [K03648; EC 3.2.2.27]
GII34_14965: DNA-3-methyladenine glycosylase [K03652; EC 3.2.2.21]
GII34_07990: DNA glycosylase [K05522; EC 3.2.2.-, 4.2.99.18]
GII34_09335: Fpg/Nei family DNA glycosylase [K05522; EC 3.2.2.-, 4.2.99.18]
GII34_06120: Fpg/Nei family DNA glycosylase [K10563; EC 3.2.2.23, 4.2.99.18]
mutM (GII34_09505): bifunctional DNA-formamidopyrimidine glycosylase/DNA-(apurinic or apyrimidinic site) lyase [K10563; EC 3.2.2.23, 4.2.99.18]
nth (GII34_02405): endonuclease III [K10773; EC 3.2.2.-, 4.2.99.18]
GII34_08890: helix-turn-helix domain-containing protein [K13529; EC 3.2.2.21]
GII34_21310: uracil-DNA glycosylase [K21929; EC 3.2.2.27]

Name of this pathway: Base excision repair - Gordonia amarae
KEGG pathway gam03410
Class: Genetic Information Processing > Replication and repair
